Organism: Zea mays
Source: MapMan bin assignment (PLAZA 5.0)

Genes assigned to this bin (3):
- LOC100274552 (F-box protein AFR)
- LOC107275234 (F-box/kelch-repeat protein)
- LOC100382223 (uncharacterized LOC100382223)

MapMan bin: External stimuli response > light > red/far red light > substrate adaptor of phytochrome signalling SCF ubiquitin ligase (AFR)
Identifier: 26.1.1.5
Parent bin: External stimuli response > light > red/far red light
